NAD biosynthesis in Emergencia timonensis CE91-St48

Genome GCF_022845775.1 (Clostridia); 4 of 9 orthologous groups present.

- PncB, Nicotinate phosphoribosyltransferase (COG1488; EC 6.3.4.21): MWM00_RS18185 (WP_067532678.1, 477 aa)
- NadD, Nicotinate mononucleotide adenylyltransferase (COG1057; EC 2.7.7.18): MWM00_RS09850 (WP_118334789.1, 200 aa), MWM00_RS17060 (WP_207663771.1, 1564 aa)
- NadE, NAD+ synthase (COG0171; EC 6.3.1.5): MWM00_RS14860 (WP_067539647.1, 253 aa)
- PncC, Nicotinamide mononucleotide deamidase (COG1546; EC 3.5.1.42): MWM00_RS09300 (WP_118334935.1, 414 aa)
Not found in this genome: NadB (COG0029), NadA (COG0379), NadC (COG0157), NadR (COG1056), NadR3 (COG3172)
